Type II secretion/Type IV pili in Nodularia spumigena UHCC 0039

Genome GCF_003054475.1 (Cyanobacteriota); 11 of 27 orthologous groups present.

- FimT, Type IV pilus assembly protein FimT or FimU (COG4970): BMF81_RS05400 (WP_234419854.1, 186 aa)
- GspE, Type II secretion system/type IV pilus assembly ATPase GspE/PulE/PilB (COG2804): BMF81_RS11445 (WP_006197908.1, 671 aa)
- GspF, Type II secretion system/type IV pilus membrane platform protein GspF/PulF/PilC (COG1459): BMF81_RS11455 (WP_006197906.1, 405 aa)
- GspL, Type II secretion system/type IV pilus alignment protein GspL/PulL/PilM (COG4972): BMF81_RS03285 (WP_006195340.1, 368 aa)
- GspM, Type II secretion system/type IV pilus alignment protein GspM/PulM/PilN (COG3166): BMF81_RS03280 (WP_006195341.1, 254 aa)
- GspO, Type II secretion system/type IV prepilin peptidase GspO/PulO/PilD (COG1989): BMF81_RS23370 (WP_006198772.1, 270 aa)
- GspO, Type II secretion system/type IV prepilin peptidase GspO/PulO/PilD (COG2165): BMF81_RS05395 (WP_006195806.1, 238 aa), BMF81_RS05405 (WP_006195801.1, 191 aa)
- ComE, Type II secretion system/DNA uptake membrane channel ComE/HofQ (COG4796): BMF81_RS03270 (WP_107805892.1, 827 aa)
- PilO, Type II secretion system/type IV pilus alignment protein PilO (COG3167): BMF81_RS03275 (WP_006195342.1, 260 aa)
- PilF, Type IV pilus assembly pilotin PilF, contains TPR repeats (COG3063): BMF81_RS00100 (WP_006194425.1, 226 aa), BMF81_RS05090 (WP_107805988.1, 280 aa), BMF81_RS09415 (WP_107806224.1, 292 aa), BMF81_RS15980 (WP_006195406.1, 219 aa), BMF81_RS18545 (WP_107806724.1, 268 aa), BMF81_RS22400 (WP_071839372.1, 541 aa), BMF81_RS23880 (WP_234419887.1, 587 aa)
- PilT, Type IV pilus retraction ATPase PilT/PilU (COG2805): BMF81_RS00960 (WP_107805758.1, 427 aa), BMF81_RS11450 (WP_006197907.1, 374 aa)
Not found in this genome: EpsS (COG6003), GspC (COG3031), GspD (COG1450), GspN (COG6001), GspS (COG6002), PulJ (COG4795), FimV (COG3170), PilA (COG4969), PilE (COG4968), PilJ (COG6004), PilV (COG4967), PilW (COG4966), PilX (COG4726), PilY1 (COG3419), PilX2 (COG6006), PilY2 (COG6005)
